Pathway: Histidine metabolism - Cotesia glomerata
KEGG pathway cglo00340
Organism: Cotesia glomerata (Eukaryotes > Animals > Insects > Hymenoptera)
Derived from the reference map by orthology, which does not show that the pathway is active here.
Only part of this genome's gene assignments is listed here.
Class: Metabolism > Amino acid metabolism

Reactions
- Imidazole-4-acetaldehyde => Imidazole-4-acetate. Imidazole-4-acetaldehyde + NAD+ + H2O <=> Imidazole-4-acetate + NADH + H+ (R04065, EC 1.2.1.3). Catalysed by aldehyde dehydrogenase (NAD+): Aldh (123258575), 123261675, 123261676, 123261677, 123261678; aldehyde dehydrogenase family 7 member A1: Aldh7A1 (123266177).
- Carnosine => L-Histidine. Carnosine + H2O <=> beta-Alanine + L-Histidine (R01166, EC 3.4.13.18). Catalysed by cytosolic nonspecific dipeptidase: Cndp2 (123267416).
- L-Histidine => Histamine. L-Histidine <=> Histamine + CO2 (R01167, EC 4.1.1.22). Catalysed by histidine decarboxylase: Hdc (123263347).
- N-Methylhistamine => Methylimidazole acetaldehyde. N-Methylhistamine + H2O + Oxygen <=> Methylimidazole acetaldehyde + Ammonia + Hydrogen peroxide (R04674, EC 1.4.3.4). Catalysed by monoamine oxidase: 123273869.
- Methylimidazole acetaldehyde => Methylimidazoleacetic acid. Methylimidazole acetaldehyde + NAD+ + H2O <=> Methylimidazoleacetic acid + NADH + H+ (R04996, EC 1.2.1.5). Catalysed by aldehyde dehydrogenase (NAD(P)+): Aldh-III (123259178).
- Carnosine => beta-Alanyl-N(pi)-methyl-L-histidine. S-Adenosyl-L-methionine + Carnosine <=> S-Adenosyl-L-homocysteine + beta-Alanyl-N(pi)-methyl-L-histidine (R02144, EC 2.1.1.22). Catalysed by carnosine N-methyltransferase: 123268683.
